Pathway: Ubiquinone and other terpenoid-quinone biosynthesis - Vibrio navarrensis
KEGG pathway vnv00130
Organism: Vibrio navarrensis (Prokaryotes > Bacteria > other Gammaproteobacteria > Vibrio)
Genes are placed on KEGG's reference pathway by orthology. The organism may not use every step.
Only part of this genome's gene assignments is listed here.
Class: Metabolism > Metabolism of cofactors and vitamins

## Menaquinone biosynthesis, chorismate (+ polyprenyl-PP) => menaquinol (module M00116, complete in this genome)
(1) Chorismate <=> Isochorismate. Reaction R01717.
(2) Isochorismate => 2-Succinyl-5-enolpyruvyl-6-hydroxy-3-cyclohexene-1-carboxylate. Reaction R08165.
(3) 2-Succinyl-5-enolpyruvyl-6-hydroxy-3-cyclohexene-1-carboxylate => (1R,6R)-6-Hydroxy-2-succinylcyclohexa-2,4-diene-1-carboxylate. 2-Succinyl-5-enolpyruvyl-6-hydroxy-3-cyclohexene-1-carboxylate <=> (1R,6R)-6-Hydroxy-2-succinylcyclohexa-2,4-diene-1-carboxylate + Pyruvate (R08166, EC 4.2.99.20). Catalysed by 2-succinyl-6-hydroxy-2,4-cyclohexadiene-1-carboxylate synthase: menH (IF132_10670).
(4) (1R,6R)-6-Hydroxy-2-succinylcyclohexa-2,4-diene-1-carboxylate => 2-Succinylbenzoate. 2-Succinylbenzoate + H2O <=> (1R,6R)-6-Hydroxy-2-succinylcyclohexa-2,4-diene-1-carboxylate (R04031, EC 4.2.1.113). Catalysed by o-succinylbenzoate synthase: menC (IF132_10660).
(5) 2-Succinylbenzoate => 2-Succinylbenzoyl-CoA. ATP + 2-Succinylbenzoate + CoA <=> AMP + Diphosphate + 2-Succinylbenzoyl-CoA (R04030, EC 6.2.1.26). Catalysed by o-succinylbenzoate---CoA ligase: menE (IF132_10655).
(6) 2-Succinylbenzoyl-CoA <=> 1,4-Dihydroxy-2-naphthoyl-CoA. 2-Succinylbenzoyl-CoA <=> 1,4-Dihydroxy-2-naphthoyl-CoA + H2O (R07263, EC 4.1.3.36). Catalysed by naphthoate synthase: menB (IF132_10665).
(7) 1,4-Dihydroxy-2-naphthoyl-CoA => 1,4-Dihydroxy-2-naphthoate. 1,4-Dihydroxy-2-naphthoyl-CoA + H2O <=> 1,4-Dihydroxy-2-naphthoate + CoA (R07262, EC 3.1.2.28). Catalysed by 1,4-dihydroxy-2-naphthoyl-CoA hydrolase: IF132_03890.
(8) 1,4-Dihydroxy-2-naphthoate + all-trans-Polyprenyl diphosphate => Demethylmenaquinol. Reaction R10757.
(9) Demethylmenaquinol => Menaquinol. Demethylmenaquinol + S-Adenosyl-L-methionine <=> Menaquinol + S-Adenosyl-L-homocysteine (R09736, EC 2.1.1.163). Catalysed by demethylmenaquinone methyltransferase / 2-methoxy-6-polyprenyl-1,4-benzoquinol methylase: ubiE (IF132_14760).

## Ubiquinone biosynthesis, prokaryotes, chorismate (+ polyprenyl-PP) => ubiquinol (module M00117, complete in this genome)
(1) Chorismate <=> 4-Hydroxybenzoate. Reaction R01302.
(2) 4-Hydroxybenzoate + all-trans-Polyprenyl diphosphate => 4-Hydroxy-3-polyprenylbenzoate. all-trans-Polyprenyl diphosphate + 4-Hydroxybenzoate <=> 4-Hydroxy-3-polyprenylbenzoate + Diphosphate (R05000, EC 2.5.1.39). Catalysed by 4-hydroxybenzoate polyprenyltransferase: ubiA (IF132_15905).
(3) 4-Hydroxy-3-polyprenylbenzoate => 2-Polyprenylphenol. 2-Polyprenylphenol + CO2 <=> 4-Hydroxy-3-polyprenylbenzoate (R04985, EC 4.1.1.98). Catalysed by 4-hydroxy-3-polyprenylbenzoate decarboxylase: ubiD (IF132_15660).
(4) 2-Polyprenylphenol => 2-Polyprenyl-6-hydroxyphenol. Reaction R08768.
(5) 2-Polyprenyl-6-hydroxyphenol => 2-Polyprenyl-6-methoxyphenol. 2-Polyprenyl-6-hydroxyphenol + S-Adenosyl-L-methionine <=> 2-Polyprenyl-6-methoxyphenol + S-Adenosyl-L-homocysteine (R08769, EC 2.1.1.222). Catalysed by 2-polyprenyl-6-hydroxyphenyl methylase / 3-demethylubiquinone-9 3-methyltransferase: ubiG (IF132_09395).
(6) 2-Polyprenyl-6-methoxyphenol => 2-Methoxy-6-all-trans-polyprenyl-1,4-benzoquinol. 2-Polyprenyl-6-methoxyphenol + Oxygen <=> 2-Methoxy-6-all-trans-polyprenyl-1,4-benzoquinol + H2O (R12658, EC 1.14.13.-). Catalysed by 2-octaprenyl-6-methoxyphenol hydroxylase: ubiH (IF132_18005).
(7) 2-Methoxy-6-all-trans-polyprenyl-1,4-benzoquinol => 5-Methoxy-2-methyl-3-(all-trans-polyprenyl)benzene-1,4-diol. S-Adenosyl-L-methionine + 2-Methoxy-6-all-trans-polyprenyl-1,4-benzoquinol <=> S-Adenosyl-L-homocysteine + 5-Methoxy-2-methyl-3-(all-trans-polyprenyl)benzene-1,4-diol (R09737, EC 2.1.1.201). Catalysed by demethylmenaquinone methyltransferase / 2-methoxy-6-polyprenyl-1,4-benzoquinol methylase: ubiE.
(8) 5-Methoxy-2-methyl-3-(all-trans-polyprenyl)benzene-1,4-diol => 3-Demethylubiquinol. Reaction R12067.
(9) 3-Demethylubiquinol => Ubiquinol. S-Adenosyl-L-methionine + 3-Demethylubiquinol <=> S-Adenosyl-L-homocysteine + Ubiquinol (R12657, EC 2.1.1.64). Catalysed by 2-polyprenyl-6-hydroxyphenyl methylase / 3-demethylubiquinone-9 3-methyltransferase: ubiG.

## Further reactions
* Phylloquinone => Phylloquinol. Phylloquinone + NADH + H+ <=> Phylloquinol + NAD+ (R03816, EC 1.6.5.2). Catalysed by NAD(P)H dehydrogenase (quinone): wrbA (IF132_15425), wrbA (IF132_19420).
* Menaquinone => Menaquinol. Menaquinone + H+ + NADH <=> Menaquinol + NAD+ (R02964, EC 1.6.5.2). Catalysed by NAD(P)H dehydrogenase (quinone): wrbA.
* 3-(4-Hydroxyphenyl)pyruvate => Homogentisate. 3-(4-Hydroxyphenyl)pyruvate + Oxygen <=> Homogentisate + CO2 (R02521, EC 1.13.11.27). Catalysed by 4-hydroxyphenylpyruvate dioxygenase: hppD (IF132_08660).
* 2-Polyprenyl-6-methoxyphenol + Oxygen <=> 2-Polyprenyl-6-methoxy-1,4-benzoquinone + H2O (R08773, EC 1.14.13.-). Catalysed by 2-octaprenyl-6-methoxyphenol hydroxylase: ubiH.
* 2-Polyprenyl-6-methoxy-1,4-benzoquinone + S-Adenosyl-L-methionine <=> 2-Polyprenyl-3-methyl-6-methoxy-1,4-benzoquinone + S-Adenosyl-L-homocysteine (R08774). Catalysed by demethylmenaquinone methyltransferase / 2-methoxy-6-polyprenyl-1,4-benzoquinol methylase: ubiE.

## Modules complete in this genome
* Menaquinone biosynthesis, chorismate (+ polyprenyl-PP) => menaquinol (M00116)
* Ubiquinone biosynthesis, prokaryotes, chorismate (+ polyprenyl-PP) => ubiquinol (M00117)
